Purine metabolism in Acidithiobacillus thiooxidans ATCC 19377
Subsystem of EMBL GEMs Acidithiobacillus thiooxidans ATCC 19377, a genome-scale metabolic model of Acidithiobacillus thiooxidans ATCC 19377. It holds 3 reactions and 1 gene.
The model file names no subsystems; reactions are grouped by the subsystem or pathway that their identifiers have in BiGG, VMH, KEGG or MetaCyc, so a group may be only a fragment of its pathway.

1. Deoxyadenosine kinase, EC 2.7.1.76
   ATP + Deoxyadenosine -> ADP + DAMP + H+  (cytosol)

2. Deoxyguanosine kinase, EC 2.7.1.113, 2.7.1.145, 2.7.1.74
   ATP + Deoxyguanosine -> ADP + DGMP + H+  (cytosol)
   Genes: WP_010640056.1

3. Nucleoside diphosphate kinase  ATPIDP, EC 2.7.4.6
   ATP + IDP -> ADP + ITP  (cytosol)